Vancomycin resistance - Pectobacterium punjabense
KEGG pathway ppuj01502
Organism: Pectobacterium punjabense (Prokaryotes > Bacteria > Enterobacteria > Pectobacterium)
Genes are placed on KEGG's reference pathway by orthology. The organism may not use every step.
Class: Human Diseases > Drug resistance: antimicrobial

Genes:
- E2566_18150: D-alanine--D-alanine ligase [K01921; EC 6.3.2.4]
- alr (E2566_17580): alanine racemase [K01775; EC 5.1.1.1]
- murF (E2566_18180): UDP-N-acetylmuramoyl-tripeptide--D-alanyl-D-alanine ligase [K01929; EC 6.3.2.10]
- mraY (E2566_18175): phospho-N-acetylmuramoyl-pentapeptide-transferase [K01000; EC 2.7.8.13]
- murG (E2566_18160): undecaprenyldiphospho-muramoylpentapeptide beta-N-acetylglucosaminyltransferase [K02563; EC 2.4.1.227]
